Path2Models BMID000000140318: Arachidonic acid metabolism
Organism: Brachyspira intermedia (strain ATCC 51140 / PWS/A)
3 reactions and 3 genes.
The model assigns no subsystems; reactions are grouped by the KEGG pathway of their KEGG reaction, so a group may be only a fragment of its pathway. Arrows are two-way because the pipeline did not curate directions.

- 15(S)-HPETE(1-) + 2 glutathione <-> glutathione disulfide(2-) + H2O + 15(S)-HETE(1-) in the intracellular. Glutathione: 15-HPETE oxidoreductase (EC 1.11.1.9), encoded by BINT_RS10005 or BINT_RS11495. KEGG R07035.
- 2 glutathione + 5(S)-HPTE <-> glutathione disulfide(2-) + H2O + 5-hydroxy-6E,8Z,11Z,14Z-icosatetraenoate in the intracellular. Glutathione: 5-HPETE oxidoreductase (EC 1.11.1.9), encoded by BINT_RS10005 or BINT_RS11495. KEGG R07034.
- H(+) + an L-amino acid + leukotriene C4 <-> 5-L-glutamyl amino acid + leukotriene D4 in the intracellular. (5-Glutamyl)-peptide:amino-acid 5-glutamyltransferase (EC 2.3.2.2), encoded by BINT_RS09025. KEGG R03867.

Genes: BINT_RS10005, BINT_RS11495, BINT_RS09025